Drug metabolism - cytochrome P450 - Cyprinus carpio (common carp)
KEGG pathway ccar00982
Organism: Cyprinus carpio (common carp) (Eukaryotes > Animals > Fishes > Cypriniformes)
The steps and any description are KEGG's general ones. This genome's genes are matched to them by orthology.
Class: Metabolism > Xenobiotics biodegradation and metabolism

[Reactions]
- Morphine (BAN) => Morphine-3-glucuronide. Morphine + UDP-glucuronate <=> Morphine-3-glucuronide + UDP (R08262, EC 2.4.1.17). Catalysed by glucuronosyltransferase: 109049142, 109049143, 109051253, 109053015, 109056541, 109057107, 109057108, 109057111, 109058426, 109059962, 109063598, 109063886, 109064551, ugt5g2 (109071122), 109076911, 109080734, 109080736, 109081914, 109081915, 109082610, 109084993, 109091501, 109096697, ugt5d1 (109097905), 109098257, 109098390, ugt5c1 (109098443), 109105788, 109105789, 109105791, 109109202, ugt5f1 (109109910), 109110275, 122134091, ugt2a5 (122137305), 122142411, 122146100.
- Morphine (BAN) => Morphine-6-glucuronide. Morphine + UDP-glucuronate <=> Morphine-6-glucuronide + UDP (R08263, EC 2.4.1.17). Catalysed by glucuronosyltransferase: 109049142, 109049143, 109051253, 109053015, 109056541, 109057107, 109057108, 109057111, 109058426, 109059962, 109063598, 109063886, 109064551, ugt5g2, 109076911, 109080734, 109080736, 109081914, 109081915, 109082610, 109084993, 109091501, 109096697, ugt5d1, 109098257, 109098390, ugt5c1, 109105788, 109105789, 109105791, 109109202, ugt5f1, 109110275, 122134091, ugt2a5, 122142411, 122146100.
- Codeine (USP) => Codeine-6-glucuronide. UDP-glucuronate + Codeine <=> UDP + Codeine-6-glucuronide (R08261, EC 2.4.1.17). Catalysed by glucuronosyltransferase: 109049142, 109049143, 109051253, 109053015, 109056541, 109057107, 109057108, 109057111, 109058426, 109059962, 109063598, 109063886, 109064551, ugt5g2, 109076911, 109080734, 109080736, 109081914, 109081915, 109082610, 109084993, 109091501, 109096697, ugt5d1, 109098257, 109098390, ugt5c1, 109105788, 109105789, 109105791, 109109202, ugt5f1, 109110275, 122134091, ugt2a5, 122142411, 122146100.
- Tamoxifen (INN) => Tamoxifen N-oxide. Tamoxifen + Oxygen + NADPH + H+ <=> Tamoxifen N-oxide + NADP+ + H2O (R08266, EC 1.14.13.8). Catalysed by dimethylaniline monooxygenase (N-oxide forming) / hypotaurine monooxygenase: 109049747, 109071521, 109072649, 109091526, 109102267, 109102268, 109112162.
- Aldophosphamide => 4-Glutathionyl cyclophosphamide. Aldophosphamide + Glutathione <=> 4-Glutathionyl cyclophosphamide + H2O (R08280, EC 2.5.1.18). Catalysed by glutathione S-transferase: 109046037, 109046038, 109048730, 109049692, 109049693, gstt2 (109049695), 109051860, 109051867, mgst3a (109068262), 109075623, 109075659, 109077224, 109083484, 109087083, 109087090, 109091362, 109091363, 109094460, 109094598, gsto1 (109100494), mgst3b (109100689), 109101378, 109102495, 109102997, 109103891, gstt1a (109108745), 122133873, 122134721, 122139425, 122144476, 122147162; glutathione S-transferase kappa 1: 109074798, 109074799, 109083277, 109083278; glutathione S-transferase P: 109090485, 109090487.
- Aldophosphamide => Alcophosphamide. Aldophosphamide + NADH + H+ <=> Alcophosphamide + NAD+ (R08281, EC 1.1.1.1). Catalysed by S-(hydroxymethyl)glutathione dehydrogenase / alcohol dehydrogenase: 109086472, zgc:77938 (109089851), adh5 (109098299), 109100515, 109100516, 109100517.
- Aldophosphamide => Carboxyphosphamide. Aldophosphamide + NAD+ + H2O <=> Carboxyphosphamide + NADH + H+ (R08282, EC 1.2.1.5). Catalysed by aldehyde dehydrogenase (NAD(P)+): aldh3b1 (122136505).
- Aldophosphamide => Carboxyphosphamide. Aldophosphamide + NADP+ + H2O <=> Carboxyphosphamide + NADPH + H+ (R08283, EC 1.2.1.5). Catalysed by aldehyde dehydrogenase (NAD(P)+): aldh3b1.
- 2-Phenyl-1,3-propanediol monocarbamate => 3-Carbamoyl-2-phenylpropionaldehyde. 2-Phenyl-1,3-propanediol monocarbamate + NAD+ <=> 3-Carbamoyl-2-phenylpropionaldehyde + NADH + H+ (R08306, EC 1.1.1.1). Catalysed by S-(hydroxymethyl)glutathione dehydrogenase / alcohol dehydrogenase: 109086472, zgc:77938, adh5, 109100515, 109100516, 109100517.
- 3-Carbamoyl-2-phenylpropionaldehyde => 3-Carbamoyl-2-phenylpropionic acid. 3-Carbamoyl-2-phenylpropionaldehyde + NAD+ + H2O <=> 3-Carbamoyl-2-phenylpropionic acid + NADH + H+ (R08307, EC 1.2.1.5). Catalysed by aldehyde dehydrogenase (NAD(P)+): aldh3b1.
- 4-Hydroxy-5-phenyltetrahydro-1,3-oxazin-2-one => 5-Phenyl-1,3-oxazinane-2,4-dione. 4-Hydroxy-5-phenyltetrahydro-1,3-oxazin-2-one + NAD+ <=> 5-Phenyl-1,3-oxazinane-2,4-dione + NADH + H+ (R08310, EC 1.1.1.1). Catalysed by S-(hydroxymethyl)glutathione dehydrogenase / alcohol dehydrogenase: 109086472, zgc:77938, adh5, 109100515, 109100516, 109100517.
- Didemethylcitalopram => Citalopram aldehyde. Didemethylcitalopram + H2O + Oxygen <=> Citalopram aldehyde + Ammonia + Hydrogen peroxide (R08348, EC 1.4.3.4). Catalysed by monoamine oxidase: maoa (109046608), 109096363, 109096366, 109097312, 122135119.
- Citalopram aldehyde => Citalopram propionic acid. Citalopram aldehyde + H2O + Oxygen <=> Citalopram propionic acid + Hydrogen peroxide (R08349, EC 1.2.3.1). Catalysed by aldehyde oxidase: 109060027, aox5 (109090992).
- Demethylcitalopram => Citalopram aldehyde. Demethylcitalopram + Oxygen + H2O <=> Citalopram aldehyde + Methylamine + Hydrogen peroxide (R08347, EC 1.4.3.4). Catalysed by monoamine oxidase: maoa, 109096363, 109096366, 109097312, 122135119.
- Citalopram (USP/INN) => Citalopram aldehyde. Citalopram + Oxygen + H2O <=> Citalopram aldehyde + Dimethylamine + Hydrogen peroxide (R08346, EC 1.4.3.4). Catalysed by monoamine oxidase: maoa, 109096363, 109096366, 109097312, 122135119.
